S-adenosyl-L-methionine biosynthesis in Acidihalobacter yilgarnensis

Class: Amino-acid biosynthesis. Proteins placed by automatic annotation (unreviewed entries).

Sub-pathway: S-adenosyl-L-methionine from L-methionine
Step 1 of 1: methionine adenosyltransferase (EC 2.5.1.6). Genes: metK (BI364_01450, A0A1D8IK45)
  L-methionine + ATP + H2O = S-adenosyl-L-methionine + phosphate + diphosphate [RHEA:21080]
